One subsystem of Path2Models BMID000000140908, a genome-scale metabolic model of Vibrio sp. EJY3: 8 reactions and 14 genes.
The model assigns no subsystems; reactions are grouped by the KEGG pathway of their KEGG reaction, so a group may be only a fragment of its pathway. Arrows are two-way because the pipeline did not curate directions.

1. Hydrogen selenide:NADP+ oxidoreductase, EC 1.8.1.2, 1.8.1.9
   2 H(+) + 3 H2O + 3 NADP(+) + hydrogen selenide ⇌ 5 H(+) + selenous acid + 3 NADPH  (intracellular)
   Genes: VEJY3_06040

2. R09367
   H(+) + selenous acid + 4 glutathione ⇌ glutathione disulfide(2-) + 3 H2O + selenodiglutathione(2-)  (intracellular)

3. Selenomethionine methanethiol-lyase (deaminating), EC 4.4.1.1, 4.4.1.11
   NH4(+) + 2-oxobutanoate + methylselenol ⇌ L-selenomethionine + H2O  (intracellular)
   Genes: VEJY3_11085

4. Selenomethionine:tRNAMet ligase (AMP-forming), EC 6.1.1.10
   diphosphate(3-) + AMP + Sem-tRNA(Met) ⇌ L-selenomethionine + ATP + tRNA(Met)  (intracellular)
   Genes: VEJY3_10760

5. 5-methyltetrahydropteroyltri-L-glutamate:L-selenohomocysteine Se-methyltransferase, EC 2.1.1.13, 2.1.1.14
   5 H(+) + L-selenomethionine + tetrahydropteroyltri-L-glutamate(4-) ⇌ 5 H(+) + selenohomocysteine + 5-methyltetrahydropteroyltri-L-glutamate(4-)  (intracellular)
   Genes: VEJY3_10335 or VEJY3_13920 or VEJY3_18501 or MetaCyc_GJV8_2106_MONOMER

6. Selenocystathionine L-homocysteine-lyase (deaminating), EC 4.4.1.8
   2 H(+) + NH4(+) + pyruvate + selenohomocysteine ⇌ 2 H(+) + L-selenocystathionine + H2O  (intracellular)
   Genes: VEJY3_05755 or VEJY3_21406 or MetaCyc_GJV8_1195_MONOMER

7. ATP:selenate adenylyltransferase, EC 2.7.7.4
   2 H(+) + selenic acid + ATP ⇌ 2 H(+) + diphosphate(3-) + adenosine 5'-phosphoselenate  (intracellular)
   Genes: VEJY3_01455 or VEJY3_01460 or MetaCyc_GJV8_302_MONOMER or MetaCyc_GJV8_303_MONOMER

8. methaneselenol:NADP+ oxidoreductase, EC 1.8.1.9
   2 H2O + 2 NADP(+) + methylselenol ⇌ 2 H(+) + Methylselenic acid + 2 NADPH  (intracellular)
   Genes: VEJY3_06040

Subsystem: Selenocompound metabolism